Organism: Saccharomyces cerevisiae S288C

Components:
1. HSP82 (ATP-dependent molecular chaperone HSP82, UniProt P02829)
2. HSC82 (ATP-dependent molecular chaperone HSC82, UniProt P15108)
3. STI1 (Heat shock protein STI1, UniProt P15705)
4. PPT1 (Serine/threonine-protein phosphatase T, UniProt P53043)
5. CPR6 (Peptidyl-prolyl cis-trans isomerase CPR6, UniProt P53691)
6. AHA1 (Hsp90 co-chaperone AHA1, UniProt Q12449)

Evidence: machine learning method evidence used in automatic assertion (ECO:0008004)

Complex: Predicted complex AHA1-CPR6-HSC82-HSP82 and others
Complex Portal accession: CPX-27765